Molybdopterin biosynthesis in Zymoseptoria brevis

Class: Cofactor biosynthesis. Proteins placed by automatic annotation (unreviewed entries).

Member: molybdopterin molybdotransferase (EC 2.10.1.1); molybdopterin adenylyltransferase (EC 2.7.7.75). Genes: TI39_contig4166g00002 (A0A0F4GEP6)
  adenylyl-molybdopterin + molybdate = Mo-molybdopterin + AMP + H(+) [RHEA:35047]
  molybdopterin + ATP + H(+) = adenylyl-molybdopterin + diphosphate [RHEA:31331]
Member: molybdopterin-synthase adenylyltransferase (EC 2.7.7.80); molybdopterin synthase sulfurtransferase (EC 2.8.1.11). Genes: uba4 (TI39_contig359g00022, A0A0F4GQV5)
  [molybdopterin-synthase sulfur-carrier protein]-C-terminal Gly-Gly + ATP + H(+) = [molybdopterin-synthase sulfur-carrier protein]-C-terminal Gly-Gly-AMP + diphosphate [RHEA:43616]
  [molybdopterin-synthase sulfur-carrier protein]-C-terminal Gly-Gly-AMP + S-sulfanyl-L-cysteinyl-[cysteine desulfurase] + AH2 = [molybdopterin-synthase sulfur-carrier protein]-C-terminal-Gly-aminoethanethioate + L-cysteinyl-[cysteine desulfurase] + A + AMP + 2 H(+) [RHEA:48612]
Member: cyclic pyranopterin monophosphate synthase (EC 4.6.1.17); GTP 3',8-cyclase (EC 4.1.99.22). Genes: TI39_contig617g00009 (A0A0F4GGF9)
  (8S)-3',8-cyclo-7,8-dihydroguanosine 5'-triphosphate = cyclic pyranopterin phosphate + diphosphate [RHEA:49580]
  GTP + AH2 + S-adenosyl-L-methionine = (8S)-3',8-cyclo-7,8-dihydroguanosine 5'-triphosphate + 5'-deoxyadenosine + L-methionine + A + H(+) [RHEA:49576]
Other members. Genes: cnxG (TI39_contig5844g00005, A0A0F4G555)
